Organism: Leptotrichia trevisanii. Proteins placed by automatic annotation (unreviewed entries).

Member: enoyl-[acyl-carrier-protein] reductase (NADH) (EC 1.3.1.9); trans-2-enoyl-CoA reductase (NAD(+)) (EC 1.3.1.44). Genes: fabV (JMUB3870_1711, A0A510K4C7)
  a 2,3-saturated acyl-[ACP] + NAD(+) = a (2E)-enoyl-[ACP] + NADH + H(+) [RHEA:10240]
  a 2,3-saturated acyl-CoA + NAD(+) = a (2E)-enoyl-CoA + NADH + H(+) [RHEA:18177]
Member: beta-ketoacyl-[acyl-carrier-protein] synthase III (EC 2.3.1.180). Genes: fabH (JMUB3870_1874, A0A510K2M9)
  malonyl-[ACP] + acetyl-CoA + H(+) = 3-oxobutanoyl-[ACP] + CO2 + CoA [RHEA:12080]
Member: beta-ketoacyl-[acyl-carrier-protein] synthase I (EC 2.3.1.41); beta-ketoacyl-[acyl-carrier-protein] synthase II (EC 2.3.1.179). Genes: JMUB3870_0930 (A0A510JZI9)
  a fatty acyl-[ACP] + malonyl-[ACP] + H(+) = a 3-oxoacyl-[ACP] + holo-[ACP] + CO2 [RHEA:22836]
  (9Z)-hexadecenoyl-[ACP] + malonyl-[ACP] + H(+) = 3-oxo-(11Z)-octadecenoyl-[ACP] + holo-[ACP] + CO2 [RHEA:55040]
Other members. Genes: JMUB3870_0676 (A0A510JYU8), JMUB3870_2339 (A0A510K3L6), acpP (JMUB3870_0929, A0A510KJU6)

Pathway: fatty acid biosynthesis (lipid metabolism) in Leptotrichia trevisanii.
